A KEGG organism pathway
Organism: Pterocles gutturalis (yellow-throated sandgrouse) (Eukaryotes > Animals > Birds > other Neoaves)
Genes are placed on KEGG's reference pathway by orthology. The organism may not use every step.

[Genes]
  104464745: glutamate carboxypeptidase 2-like [K14592; EC 3.4.17.21]
  SLC46A1 (104464209): LOW QUALITY PROTEIN: proton-coupled folate transporter [K14613]
  MTHFS (104464171): 5-formyltetrahydrofolate cyclo-ligase [K01934; EC 6.3.3.2]
  MTHFD1 (104472008): C-1-tetrahydrofolate synthase, cytoplasmic [K00288; EC 1.5.1.5, 3.5.4.9, 6.3.4.3]
  MTHFR (104465847): LOW QUALITY PROTEIN: methylenetetrahydrofolate reductase [K25004; EC 1.5.1.53]
  ABCC3 (104467010): canalicular multispecific organic anion transporter 2 [K05667]
  ABCC5 (104471688): multidrug resistance-associated protein 5 [K05668]
  ABCC1 (104467632): multidrug resistance-associated protein 1 [K05665; EC 7.6.2.3]
  104464125: solute carrier organic anion transporter family member 2B1-like [K14352]
  ABCC2 (104462224): LOW QUALITY PROTEIN: canalicular multispecific organic anion transporter 1 [K05666]
  ABCG2 (104459402): ATP-binding cassette sub-family G member 2 [K05681]
  104462957: LOW QUALITY PROTEIN: ATP-binding cassette sub-family G member 2-like [K05681]
  DHFR (104459837): dihydrofolate reductase [K00287; EC 1.5.1.3]
  SHMT1 (104462691): LOW QUALITY PROTEIN: serine hydroxymethyltransferase, cytosolic [K00600; EC 2.1.2.1]
  TYMS (104472029): thymidylate synthase [K00560; EC 2.1.1.45]
  ABCC4 (104467656): multidrug resistance-associated protein 4 [K05673]
  104459255: solute carrier organic anion transporter family member 1B3-like [K05043]
  104472099: folate receptor gamma-like [K13649]
  104470073: solute carrier family 22 member 6-A-like [K08203]
  104458762: betaine--homocysteine S-methyltransferase 1 [K00544; EC 2.1.1.5]
  MTR (104470179): methionine synthase [K00548; EC 2.1.1.13]

The pathway described above: Folate transport and metabolism - Pterocles gutturalis (yellow-throated sandgrouse)
KEGG pathway pguu04981
Class: Organismal Systems > Digestive system
